Regulation of PTEN localization

Organism: Canis familiaris
Source: Reactome R-CFA-8948747

Inferred computationally, by protein orthology, from the curated human pathway; names of forms and residue numbers follow that pathway's proteins.

Parent pathway: PTEN Regulation

Evidence (PubMed): 18716620, 17218261, 19473982

Steps in order:

1. PTEN undergoes monoubiquitination
Inputs: PTEN + ubiquitin
Outputs: MonoUb-K13,K289-PTEN
Location: cytosol
Catalysed by: XIAP,NEDD4, ubiquitin protein ligase activity (EC 2.3.2.-)
Where:
  ubiquitin = any of RPS27A(1-76) homologue A0A8I3NUE4, UBA52(1-76) homologue A0A8I3PFZ3, RPS27A(1-76), UBA52(1-76)
  MonoUb-K13,K289-PTEN: with ubiquitinylated lysine at 13, ubiquitinylated lysine at 289
  XIAP,NEDD4 = any of BIRC4, NEDD4
Evidence (PubMed): 17218261, 19473982
Leads to: step 2

2. Monoubiquitinated PTEN translocates to the nucleus
Inputs: MonoUb-K13,K289-PTEN [cytosol]
Outputs: MonoUb-K13,K289-PTEN [nucleoplasm]
Evidence (PubMed): 17218261
Leads to: step 3

3. USP7 deubiquitinates monoubiquitinated PTEN
Inputs: MonoUb-K13,K289-PTEN + H2O
Outputs: PTEN + 2 Ubiquitin
Location: nucleoplasm
Catalysed by: USP7, cysteine-type deubiquitinase activity (EC 3.4.19.12)
Inhibited by: PML
Where:
  Ubiquitin = any of RPS27A(1-76) homologue A0A8I3NUE4, UBA52(1-76) homologue A0A8I3PFZ3, RPS27A(1-76), UBA52(1-76)
Evidence (PubMed): 18716620
Leads to: step 4

4. Deubiquitinated PTEN translocates to the cytosol
Inputs: PTEN [nucleoplasm]
Outputs: PTEN [cytosol]
Evidence (PubMed): 18716620

Genes (9): A0A8I3NUE4, A0A8I3PFZ3, BIRC4, NEDD4, PML, PTEN, RPS27A, UBA52, USP7